Vradi03g00100 targets
Vigna radiata, PlantRegMap

Method: promoter motif matches that lie in conserved elements or pass the FunTFBS conservation filter

Targets with a functional binding site (FunTFBS) (3):
Vradi04g09530 Vradi07g03150 Vradi0296s00040

Targets with a motif in a conserved element (35):
Vradi08g01910, Vradi08g16940, Vradi01g08910, Vradi07g20180, Vradi02g04320, Vradi01g06390, Vradi0154s00210, Vradi08g10880, Vradi09g07140, Vradi02g13800, Vradi07g25460, Vradi03g05610, Vradi02g13260, Vradi06g03220, Vradi07g03770, Vradi10g07560, Vradi07g20170, Vradi02g11800, Vradi04g01920, Vradi0083s01340, Vradi07g23290, Vradi01g04560, Vradi07g11120, Vradi02g09860, Vradi10g07390,
Vradi08g01760, Vradi01g02830, Vradi0083s01010, Vradi06g08530, Vradi09g03150, Vradi03g03190, Vradi07g20320, Vradi11g07610, Vradi02g00720, Vradi02g07340
